RNA biosynthesis > organelle machinery > RNA polymerase activities > plastid-encoded RNA polymerase (PEP) complex > essential co-factor components > component PAP4/FSD3
Elaeis guineensis, MapMan bin assignment (PLAZA 5.0)

Identifier: 15.6.1.2.2.4
Parent bin: RNA biosynthesis > organelle machinery > RNA polymerase activities > plastid-encoded RNA polymerase (PEP) complex > essential co-factor components

Genes assigned to this bin (1):
- p5.00_sc00104_p0025
